Pathway: Valine, leucine and isoleucine biosynthesis - Cucumis sativus (cucumber)
KEGG pathway csv00290
Organism: Cucumis sativus (cucumber) (Eukaryotes > Plants > Eudicots > Cucumber family)
The steps and any description are KEGG's general ones. This genome's genes are matched to them by orthology.
Class: Metabolism > Amino acid metabolism

[Valine/isoleucine biosynthesis, pyruvate => valine / 2-oxobutanoate => isoleucine (module M00019, complete in this genome)]
Step 1: Pyruvate => (S)-2-Acetolactate. (S)-2-Acetolactate + CO2 <=> 2 Pyruvate (R00226, EC 2.2.1.6). Catalysed by acetolactate synthase I/II/III large subunit: 101213339; acetolactate synthase I/III small subunit: 101208212, 101212902.
Step 2: (S)-2-Acetolactate <=> 3-Hydroxy-3-methyl-2-oxobutanoic acid (R05071, EC 1.1.1.86). Catalysed by ketol-acid reductoisomerase: 101213336.
Step 3: 3-Hydroxy-3-methyl-2-oxobutanoic acid <=> (R)-2,3-Dihydroxy-3-methylbutanoate. (R)-2,3-Dihydroxy-3-methylbutanoate + NADP+ <=> 3-Hydroxy-3-methyl-2-oxobutanoic acid + NADPH + H+ (R04440, EC 1.1.1.86). Catalysed by ketol-acid reductoisomerase: 101213336.
  Alternative to steps 2-3: (S)-2-Acetolactate => (R)-2,3-Dihydroxy-3-methylbutanoate. (R)-2,3-Dihydroxy-3-methylbutanoate + NADP+ <=> (S)-2-Acetolactate + NADPH + H+ (R04439, EC 1.1.1.86). Catalysed by ketol-acid reductoisomerase: 101213336.
Step 4: (R)-2,3-Dihydroxy-3-methylbutanoate => 3-Methyl-2-oxobutanoic acid. (R)-2,3-Dihydroxy-3-methylbutanoate <=> 3-Methyl-2-oxobutanoic acid + H2O (R04441, EC 4.2.1.9). Catalysed by dihydroxy-acid dehydratase: 101217323.
Step 5: 3-Methyl-2-oxobutanoic acid => L-Valine. L-Valine + 2-Oxoglutarate <=> 3-Methyl-2-oxobutanoic acid + L-Glutamate (R01214, EC 2.6.1.42). Catalysed by branched-chain amino acid aminotransferase: 101214004, 101217437.
Step 6: New starting compound: 2-Oxobutanoate => (S)-2-Aceto-2-hydroxybutanoate. Pyruvate + 2-Oxobutanoate <=> (S)-2-Aceto-2-hydroxybutanoate + CO2 (R08648, EC 2.2.1.6). Catalysed by acetolactate synthase I/II/III large subunit: 101213339; acetolactate synthase I/III small subunit: 101208212, 101212902.
Step 7: (S)-2-Aceto-2-hydroxybutanoate <=> (R)-3-Hydroxy-3-methyl-2-oxopentanoate (R05069, EC 1.1.1.86). Catalysed by ketol-acid reductoisomerase: 101213336.
Step 8: (R)-3-Hydroxy-3-methyl-2-oxopentanoate <=> (R)-2,3-Dihydroxy-3-methylpentanoate. (R)-2,3-Dihydroxy-3-methylpentanoate + NADP+ <=> (R)-3-Hydroxy-3-methyl-2-oxopentanoate + NADPH + H+ (R05068, EC 1.1.1.86). Catalysed by ketol-acid reductoisomerase: 101213336.
Step 9: (R)-2,3-Dihydroxy-3-methylpentanoate => (S)-3-Methyl-2-oxopentanoic acid. (R)-2,3-Dihydroxy-3-methylpentanoate <=> (S)-3-Methyl-2-oxopentanoic acid + H2O (R05070, EC 4.2.1.9). Catalysed by dihydroxy-acid dehydratase: 101217323.
Step 10: (S)-3-Methyl-2-oxopentanoic acid => L-Isoleucine. L-Isoleucine + 2-Oxoglutarate <=> (S)-3-Methyl-2-oxopentanoic acid + L-Glutamate (R02199, EC 2.6.1.42). Catalysed by branched-chain amino acid aminotransferase: 101214004, 101217437.

[Leucine biosynthesis, 2-oxoisovalerate => 2-oxoisocaproate (module M00432, complete in this genome)]
Step 1: 3-Methyl-2-oxobutanoic acid + Acetyl-CoA => alpha-Isopropylmalate. alpha-Isopropylmalate + CoA <=> Acetyl-CoA + 3-Methyl-2-oxobutanoic acid + H2O (R01213, EC 2.3.3.13). Catalysed by 2-isopropylmalate synthase: 101205698.
Step 2: alpha-Isopropylmalate <=> (2R,3S)-3-Isopropylmalate. alpha-Isopropylmalate <=> 2-Isopropylmaleate + H2O (R03968, EC 4.2.1.33). Catalysed by 3-isopropylmalate/(R)-2-methylmalate dehydratase large subunit: 101212173; 3-isopropylmalate/(R)-2-methylmalate dehydratase small subunit: 101222997. Then: (2R,3S)-3-Isopropylmalate <=> 2-Isopropylmaleate + H2O (R04001, EC 4.2.1.33). Catalysed by 3-isopropylmalate/(R)-2-methylmalate dehydratase large subunit: 101212173; 3-isopropylmalate/(R)-2-methylmalate dehydratase small subunit: 101222997.
Step 3: (2R,3S)-3-Isopropylmalate => 4-Methyl-2-oxopentanoate. (2R,3S)-3-Isopropylmalate + NAD+ <=> (2S)-2-Isopropyl-3-oxosuccinate + NADH + H+ (R04426, EC 1.1.1.85). Catalysed by 3-isopropylmalate dehydrogenase: 101211790. Then: 4-Methyl-2-oxopentanoate + CO2 <=> (2S)-2-Isopropyl-3-oxosuccinate (R01652). Non-enzymatic.

[Isoleucine biosynthesis, pyruvate => 2-oxobutanoate (module M00535, partly present)]
Step 1: Pyruvate => (R)-2-Methylmalate. Reaction R07399. No gene is listed for this step.
Step 2: (R)-2-Methylmalate => 2-Methylmaleate. (R)-2-Methylmalate <=> 2-Methylmaleate + H2O (R03896, EC 4.2.1.35). Catalysed by 3-isopropylmalate/(R)-2-methylmalate dehydratase large subunit: 101212173; 3-isopropylmalate/(R)-2-methylmalate dehydratase small subunit: 101222997.
Step 3: 2-Methylmaleate => D-erythro-3-Methylmalate. 2-Methylmaleate + H2O <=> D-erythro-3-Methylmalate (R03898, EC 4.2.1.35). Catalysed by 3-isopropylmalate/(R)-2-methylmalate dehydratase large subunit: 101212173; 3-isopropylmalate/(R)-2-methylmalate dehydratase small subunit: 101222997.
Step 4: D-erythro-3-Methylmalate => 2-Oxobutanoate. 2-Oxobutanoate + CO2 + NADH + H+ <=> D-erythro-3-Methylmalate + NAD+ (R00994, EC 1.1.1.85). Catalysed by 3-isopropylmalate dehydrogenase: 101211790.

[Further reactions]
  L-Threonine => 2-Oxobutanoate. L-Threonine <=> 2-Oxobutanoate + Ammonia (R00996, EC 4.3.1.19). Catalysed by threonine dehydratase: 101205445, 101205446, 101205680, 101205909.
  L-Leucine <=> 4-Methyl-2-oxopentanoate. L-Leucine + 2-Oxoglutarate <=> 4-Methyl-2-oxopentanoate + L-Glutamate (R01090, EC 2.6.1.42). Catalysed by branched-chain amino acid aminotransferase: 101214004, 101217437.

[Compounds on the reference map, across all species]
Pyruvate; Acetyl-CoA; 2-Oxobutanoate; L-Leucine; 3-Methyl-2-oxobutanoic acid; L-Valine; L-Threonine; 4-Methyl-2-oxopentanoate; L-Isoleucine; (S)-3-Methyl-2-oxopentanoic acid; 2-Methylmaleate; alpha-Isopropylmalate; (R)-2-Methylmalate; 2-Isopropylmaleate; 3-Hydroxy-3-methyl-2-oxobutanoic acid; (2S)-2-Isopropyl-3-oxosuccinate; (R)-2,3-Dihydroxy-3-methylbutanoate; (2R,3S)-3-Isopropylmalate; (S)-2-Aceto-2-hydroxybutanoate; (R)-2,3-Dihydroxy-3-methylpentanoate; (S)-2-Acetolactate; D-erythro-3-Methylmalate; (R)-3-Hydroxy-3-methyl-2-oxopentanoate

[Modules complete in this genome]
  Valine/isoleucine biosynthesis, pyruvate => valine / 2-oxobutanoate => isoleucine (M00019)
  Isoleucine biosynthesis, threonine => 2-oxobutanoate => isoleucine (M00570)
  Leucine biosynthesis, 2-oxoisovalerate => 2-oxoisocaproate (M00432)

[Related pathways]
  Glycine, serine and threonine metabolism; Valine, leucine and isoleucine degradation; Pyruvate metabolism
